Pantothenate and CoA biosynthesis - Halophilic archaeon
KEGG pathway hah00770
Organism: Halophilic archaeon (Prokaryotes > Archaea > Methanobacteriota > unclassified Halobacteriales)
Projected from a reference pathway through KEGG orthologs, so not all of it need apply to this organism.
Class: Metabolism > Metabolism of cofactors and vitamins

## Coenzyme A biosynthesis, archaea, 2-oxoisovalerate => 4-phosphopantoate => CoA (module M00914, partly present)
(1) 3-Methyl-2-oxobutanoic acid => 2-Dehydropantoate. Reaction R01226. No gene is listed for this step.
(2) 2-Dehydropantoate <=> (R)-Pantoate. Reaction R02472. No gene is listed for this step.
(3) (R)-Pantoate => (R)-4-Phosphopantoate. ATP + (R)-Pantoate <=> ADP + (R)-4-Phosphopantoate (R09378, EC 2.7.1.169). Catalysed by pantoate kinase: Halar_2528.
(4) (R)-4-Phosphopantoate => D-4'-Phosphopantothenate. Reaction R09379. No gene is listed for this step.
(5) D-4'-Phosphopantothenate => (R)-4'-Phosphopantothenoyl-L-cysteine. CTP + D-4'-Phosphopantothenate + L-Cysteine <=> CMP + Diphosphate + (R)-4'-Phosphopantothenoyl-L-cysteine (R04231, EC 6.3.2.5). Catalysed by phosphopantothenoylcysteine decarboxylase / phosphopantothenate---cysteine ligase: Halar_2393.
(6) (R)-4'-Phosphopantothenoyl-L-cysteine => Pantetheine 4'-phosphate. (R)-4'-Phosphopantothenoyl-L-cysteine <=> Pantetheine 4'-phosphate + CO2 (R03269, EC 4.1.1.36). Catalysed by phosphopantothenoylcysteine decarboxylase / phosphopantothenate---cysteine ligase: Halar_2393.
(7) Pantetheine 4'-phosphate <=> Dephospho-CoA. ATP + Pantetheine 4'-phosphate <=> Diphosphate + Dephospho-CoA (R03035, EC 2.7.7.3). Catalysed by pantetheine-phosphate adenylyltransferase: Halar_2382.
(8) Dephospho-CoA => CoA. GTP + Dephospho-CoA <=> GDP + CoA (R12608, EC 2.7.1.237). Catalysed by GTP-dependent dephospho-CoA kinase: Halar_2725.

## Further reactions
L-Valine <=> 3-Methyl-2-oxobutanoic acid. L-Valine + 2-Oxoglutarate <=> 3-Methyl-2-oxobutanoic acid + L-Glutamate (R01214, EC 2.6.1.42). Catalysed by branched-chain amino acid aminotransferase: Halar_1315, Halar_2889.
3-Aminopropanal => beta-Alanine. 3-Aminopropanal + NAD+ + H2O <=> beta-Alanine + NADH + H+ (R00904, EC 1.2.1.3). Catalysed by aldehyde dehydrogenase (NAD+): Halar_1036, Halar_2158.
Pyruvate => (S)-2-Acetolactate. (S)-2-Acetolactate + CO2 <=> 2 Pyruvate (R00226, EC 2.2.1.6). Catalysed by acetolactate synthase I/II/III large subunit: Halar_1274, Halar_1424, Halar_2859; acetolactate synthase I/III small subunit: Halar_1423.
(S)-2-Acetolactate => (R)-2,3-Dihydroxy-3-methylbutanoate. (R)-2,3-Dihydroxy-3-methylbutanoate + NADP+ <=> (S)-2-Acetolactate + NADPH + H+ (R04439, EC 1.1.1.86). Catalysed by ketol-acid reductoisomerase: Halar_1422.
(R)-2,3-Dihydroxy-3-methylbutanoate => 3-Methyl-2-oxobutanoic acid. (R)-2,3-Dihydroxy-3-methylbutanoate <=> 3-Methyl-2-oxobutanoic acid + H2O (R04441, EC 4.2.1.9). Catalysed by dihydroxy-acid dehydratase: Halar_1426.
5,6-Dihydrouracil => 3-Ureidopropionate. 5,6-Dihydrouracil + H2O <=> 3-Ureidopropionate (R02269, EC 3.5.2.2). Catalysed by dihydropyrimidinase: Halar_1114.
3-Ureidopropionate => beta-Alanine. 3-Ureidopropionate + H2O <=> beta-Alanine + CO2 + Ammonia (R00905, EC 3.5.1.6). Catalysed by beta-ureidopropionase / N-carbamoyl-L-amino-acid hydrolase: Halar_2825, Halar_2853, Halar_3347, Halar_3518.

## Modules complete in this genome
Valine/isoleucine biosynthesis, pyruvate => valine / 2-oxobutanoate => isoleucine (M00019)
